Organism: Streptomyces melanosporofaciens. Proteins placed by automatic annotation (unreviewed entries).

Member: ribonucleoside-diphosphate reductase (EC 1.17.4.1). Genes: SAMN04490356_4669 (A0A1H4TM27), SAMN04490356_4670 (A0A1H4TM32)
  a 2'-deoxyribonucleoside 5'-diphosphate + [thioredoxin]-disulfide + H2O = a ribonucleoside 5'-diphosphate + [thioredoxin]-dithiol [RHEA:23252]

Pathway: DNA replication (genetic information processing) in Streptomyces melanosporofaciens.
